Unassigned in Flavonifractor plautii ERR1022312
Subsystem of AGORA2 Flavonifractor plautii ERR1022312, a genome-scale metabolic model of Flavonifractor plautii ERR1022312, version 2.01. It holds 4 reactions and 3 genes.

reaction | equation | compartment | EC | gene rule | PMID
OAADC: Oxaloacetate Decarboxylase | proton + Oxaloacetate -> Carbon dioxide + Pyruvate | cytosol | 1.1.1.38, 1.1.1.40, 4.1.1.-, 4.1.1.3 | ERR1022312.contigs.RAST.CDS.4343 | -
r0339: ATP:(R)-Glycerate 3-Phosphotransferase Ec:2.7.1.31 | ATP + D-glycerate -> 3-Phospho-D-glycerate + ADP + proton | cytosol | 2.7.1.31 | ERR1022312.contigs.RAST.CDS.2801 | -
r0422: Isocitrate:NADP+ Oxidoreductase (Decarboxylating) Ec:1.1.1.42 | Isocitrate + Nicotinamide adenine dinucleotide phosphate <-> oxalatosuccinate(3-) + proton + Nicotinamide adenine dinucleotide phosphate - reduced | cytosol | 1.1.1.42 | ERR1022312.contigs.RAST.CDS.2277 | -
r0082: Oxalosuccinate:NADP+ Oxidoreductase (Decarboxylating) Ec:1.1.1.42 | oxalatosuccinate(3-) + proton -> 2-Oxoglutarate + Carbon dioxide | cytosol | 1.1.1.42 | ERR1022312.contigs.RAST.CDS.2277 | -

Genes: ERR1022312.contigs.RAST.CDS.4343, ERR1022312.contigs.RAST.CDS.2277, ERR1022312.contigs.RAST.CDS.2801